Organism: Aquitalea palustris. Proteins placed by automatic annotation (unreviewed entries).

Sub-pathway: FMN from riboflavin (ATP route)
Step 1 of 1: riboflavin kinase (EC 2.7.1.26); FAD synthase (EC 2.7.7.2). Genes: EAY64_03385 (A0A454JMF9)
  riboflavin + ATP = FMN + ADP + H(+) [RHEA:14357]
  FMN + ATP + H(+) = FAD + diphosphate [RHEA:17237]

Pathway: FMN biosynthesis (cofactor biosynthesis) in Aquitalea palustris.
